Fatty acid elongation in Mycobacterium basiliense
Subsystem of 2094119.3 (emmamglass/ProbioticsAndWomensHealth), a genome-scale metabolic model of Mycobacterium basiliense. It holds 26 reactions and 63 genes.
The model file names no subsystems; reactions are grouped by the subsystem or pathway that their identifiers have in BiGG, VMH, KEGG or MetaCyc, so a group may be only a fragment of its pathway.
Gene identifiers with a prefix, such as mul:MUL_2143, appear to be sequence matches in KEGG and can belong to other species.

1. 3-ketoacyl-CoA thiolase (rxn19982_c), EC 2.3.1.16
   3-Oxododecanoyl-CoA + CoA ⇌ Acetyl-CoA + Decanoyl-CoA  (cytosol)
   Genes: mul:MUL_2143 or mkn:MKAN_09965 or mkn:MKAN_07495 or mmi:MMAR_0142 or mmi:MMAR_1317 or mmi:MMAR_4788

2. Acetyl-Coa C-Acyltransferase, Putative / 3-Ketoacyl-Coa Thiolase, Putative (rxn19980_c), EC 2.3.1.16, 2.3.1.9
   Acetyl-CoA + Butyryl-CoA ⇌ 3-Oxohexanoyl-CoA + CoA  (cytosol)
   Genes: mcv:BN43_20310 or mul:MUL_2143 or reh:H16_A2148 or ase:ACPL_5738 or bpc:BPTD_2517 or mcz:BN45_30114 or mkn:MKAN_09965 or mkn:MKAN_07495 or barc:AOA65_0022 or mmae:MMARE11_48180 or mmi:MMAR_0142 or noo:FE634_01030 or mmi:MMAR_5033 or mmae:MMARE11_48600 or mkn:MKAN_16785 or mmi:MMAR_4547 or fre:Franean1_3389 or bpar:BN117_3110 or mkn:MKAN_09280 or mmi:MMAR_2746 or mkn:MKAN_06265 or mmi:MMAR_1317 or mli:MULP_04197 or nno:NONO_c37230 or mmi:MMAR_4788 or sjp:SJA_C1-02090

3. 3-Hydroxyacyl-Coa Dehydrogenase (C6:0) (rxn34734_c), EC 1.1.1.211, 1.1.1.35
   NADH + H+ + 3-Oxohexanoyl-CoA ⇌ NAD + (S)-Hydroxyhexanoyl-CoA  (cytosol)
   Genes: cbw:RR42_s3042 or malu:KU6B_13460 or mhad:B586_05760

4. Enoyl-Coa Hydratase (C6:0) (rxn34728_c), EC 4.2.1.-, 4.2.1.17, 4.2.1.74
   (S)-Hydroxyhexanoyl-CoA ⇌ H2O + (2E)-Hexenoyl-CoA  (cytosol)
   Genes: mli:MULP_04610 or mul:MUL_0210 or mkn:MKAN_27170 or mkn:MKAN_19500 or myo:OEM_14500 or mcht:MCHIJ_42380 or mkn:MKAN_23265 or mets:DK389_22775 or fri:FraEuI1c_5280 or mkn:MKAN_07455 or mcv:BN43_30205 or mtu:Rv0971c or mkn:MKAN_10100 or mcz:BN45_51058 or mul:MUL_0713 or mmi:MMAR_5002 or mcz:BN45_70013 or mmae:MMARE11_50640 or mmae:MMARE11_07280 or mmi:MMAR_2863 or mcx:BN42_40816 or mli:MULP_00466 or mmae:MMARE11_48490 or mmi:MMAR_1002 or mkn:MKAN_16625 or mmae:MMARE11_46200 or mhad:B586_05760 or mmi:MMAR_5329 or stri:C7M71_000520 or sphr:BSY17_3474 or dex:HWD60_13890 or mmae:MMARE11_47820 or mul:MUL_0236

5. Trans-Hex-2-Enoyl-Coa Reductase (rxn32210_c), EC 1.3.1.38, 1.3.1.8
   NADPH + H+ + (2E)-Hexenoyl-CoA ⇌ NADP + Hexanoyl-CoA  (cytosol)
   Genes: amu:Amuc_1190

6. Acetyl-Coa C-Acyltransferase, Putative / 3-Ketoacyl-Coa Thiolase, Putative (rxn19989_c), EC 2.3.1.16
   Acetyl-CoA + Hexanoyl-CoA ⇌ 3-Oxooctanoyl-CoA + CoA  (cytosol)
   Genes: mul:MUL_2143 or mkn:MKAN_09965 or mkn:MKAN_07495 or mmi:MMAR_0142 or mmi:MMAR_1317 or mmi:MMAR_4788

7. 3-Hydroxyacyl-Coa Dehydrogenase (C8:0) (rxn34735_c), EC 1.1.1.211, 1.1.1.35
   NADH + H+ + 3-Oxooctanoyl-CoA ⇌ NAD + (S)-Hydroxyoctanoyl-CoA  (cytosol)
   Genes: cbw:RR42_s3042 or malu:KU6B_13460 or mhad:B586_05760

8. Enoyl-Coa Hydratase (C8:0) (rxn34729_c), EC 4.2.1.17, 4.2.1.74
   (S)-Hydroxyoctanoyl-CoA ⇌ (2E)-Octenoyl-CoA + H2O  (cytosol)
   Genes: mli:MULP_04610 or mul:MUL_0210 or mkn:MKAN_27170 or mkn:MKAN_19500 or myo:OEM_14500 or mcht:MCHIJ_42380 or mkn:MKAN_23265 or mets:DK389_22775 or fri:FraEuI1c_5280 or mkn:MKAN_07455 or mcv:BN43_30205 or mtu:Rv0971c or mkn:MKAN_10100 or mcz:BN45_51058 or mul:MUL_0713 or mmi:MMAR_5002 or mcz:BN45_70013 or mmae:MMARE11_50640 or mmae:MMARE11_07280 or mmi:MMAR_2863 or mcx:BN42_40816 or mli:MULP_00466 or mmae:MMARE11_48490 or mmi:MMAR_1002 or mkn:MKAN_16625 or mmae:MMARE11_46200 or mhad:B586_05760 or mmi:MMAR_5329 or stri:C7M71_000520 or sphr:BSY17_3474 or dex:HWD60_13890 or mmae:MMARE11_47820 or mul:MUL_0236

9. Trans-Oct-2-Enoyl-Coa Reductase (rxn33327_c), EC 1.3.1.38, 1.3.1.8
   NADPH + H+ + (2E)-Octenoyl-CoA ⇌ NADP + Octanoyl-CoA  (cytosol)
   Genes: amu:Amuc_1190

10. 3-ketoacyl-CoA thiolase (rxn19988_c), EC 2.3.1.16
   3-Oxodecanoyl-CoA + CoA ⇌ Acetyl-CoA + Octanoyl-CoA  (cytosol)
   Genes: mul:MUL_2143 or mkn:MKAN_09965 or mkn:MKAN_07495 or mmi:MMAR_0142 or mmi:MMAR_1317 or mmi:MMAR_4788

11. 3-ketoacyl-CoA thiolase (rxn19979_c), EC 2.3.1.155, 2.3.1.16
   3-Oxopalmitoyl-CoA + CoA ⇌ Acetyl-CoA + Myristoyl-CoA  (cytosol)
   Genes: mul:MUL_2143 or mkn:MKAN_09965 or mkn:MKAN_07495 or mmi:MMAR_0142 or mmi:MMAR_1317 or mmi:MMAR_4788

12. 3-ketoacyl-CoA thiolase (rxn19986_c), EC 2.3.1.16
   3-Oxotetradecanoyl-CoA + CoA ⇌ Acetyl-CoA + Lauroyl-CoA  (cytosol)
   Genes: mul:MUL_2143 or mkn:MKAN_09965 or mkn:MKAN_07495 or mmi:MMAR_0142 or mmi:MMAR_1317 or mmi:MMAR_4788

13. NADPH-dependent trans-2-enoyl-CoA reductase (rxn38811_c), EC 1.3.1.38, 1.3.1.8
   NADP + Lauroyl-CoA ⇌ NADPH + H+ + (2E)-Dodecenoyl-CoA  (cytosol)
   Genes: amu:Amuc_1190

14. Enoyl-Coa Hydratase (C12:0) (rxn34731_c), EC 4.2.1.17, 4.2.1.74
   (S)-3-Hydroxydodecanoyl-CoA ⇌ (2E)-Dodecenoyl-CoA + H2O  (cytosol)
   Genes: mli:MULP_04610 or mul:MUL_0210 or mkn:MKAN_27170 or mkn:MKAN_19500 or myo:OEM_14500 or mcht:MCHIJ_42380 or mkn:MKAN_23265 or mets:DK389_22775 or fri:FraEuI1c_5280 or mkn:MKAN_07455 or mcv:BN43_30205 or mtu:Rv0971c or mkn:MKAN_10100 or mcz:BN45_51058 or mul:MUL_0713 or mmi:MMAR_5002 or mcz:BN45_70013 or mmae:MMARE11_50640 or mmae:MMARE11_07280 or mmi:MMAR_2863 or mcx:BN42_40816 or mli:MULP_00466 or mmae:MMARE11_48490 or mmi:MMAR_1002 or mkn:MKAN_16625 or mmae:MMARE11_46200 or mhad:B586_05760 or mmi:MMAR_5329 or stri:C7M71_000520 or sphr:BSY17_3474 or dex:HWD60_13890 or mmae:MMARE11_47820 or mul:MUL_0236

15. Trans-Tetradec-2-Enoyl-Coa Reductase (rxn32850_c), EC 1.3.1.38, 1.3.1.8
   NADPH + H+ + (2E)-Tetradecenoyl-CoA ⇌ NADP + Myristoyl-CoA  (cytosol)
   Genes: amu:Amuc_1190

16. Trans-Dec-2-Enoyl-Coa Reductase (rxn32093_c), EC 1.3.1.38, 1.3.1.8
   NADPH + H+ + (2E)-Decenoyl-CoA ⇌ NADP + Decanoyl-CoA  (cytosol)
   Genes: amu:Amuc_1190

17. 3-Hydroxyacyl-Coa Dehydrogenase (C16:0) (rxn34739_c), EC 1.1.1.211, 1.1.1.35
   NADH + H+ + 3-Oxopalmitoyl-CoA ⇌ NAD + (S)-3-Hydroxyhexadecanoyl-CoA  (cytosol)
   Genes: cbw:RR42_s3042 or malu:KU6B_13460 or mhad:B586_05760

18. Enoyl-Coa Hydratase (C16:0) (rxn34733_c), EC 4.2.1.17, 4.2.1.74
   (S)-3-Hydroxyhexadecanoyl-CoA ⇌ (2E)-Hexadecenoyl-CoA + H2O  (cytosol)
   Genes: mli:MULP_04610 or mul:MUL_0210 or mkn:MKAN_27170 or mkn:MKAN_19500 or myo:OEM_14500 or mcht:MCHIJ_42380 or mkn:MKAN_23265 or mets:DK389_22775 or fri:FraEuI1c_5280 or mkn:MKAN_07455 or mcv:BN43_30205 or mtu:Rv0971c or mkn:MKAN_10100 or mcz:BN45_51058 or mul:MUL_0713 or mmi:MMAR_5002 or mcz:BN45_70013 or mmae:MMARE11_50640 or mmae:MMARE11_07280 or mmi:MMAR_2863 or mcx:BN42_40816 or mli:MULP_00466 or mmae:MMARE11_48490 or mmi:MMAR_1002 or mkn:MKAN_16625 or mmae:MMARE11_46200 or mhad:B586_05760 or mmi:MMAR_5329 or stri:C7M71_000520 or sphr:BSY17_3474 or dex:HWD60_13890 or mmae:MMARE11_47820 or mul:MUL_0236

19. Hexadecanoyl-Coa:Nadp+ Trans-2-Oxidoreductase; (rxn33082_c), EC 1.3.1.38, 1.3.1.8
   NADPH + H+ + (2E)-Hexadecenoyl-CoA ⇌ NADP + Palmitoyl-CoA  (cytosol)
   Genes: amu:Amuc_1190

20. 3-Hydroxyacyl-Coa Dehydrogenase (C10:0) (rxn34736_c), EC 1.1.1.211, 1.1.1.35
   NADH + H+ + 3-Oxodecanoyl-CoA ⇌ NAD + (S)-Hydroxydecanoyl-CoA  (cytosol)
   Genes: cbw:RR42_s3042 or malu:KU6B_13460

21. Enoyl-Coa Hydratase (C10:0) (rxn34730_c), EC 4.2.1.17, 4.2.1.74
   (S)-Hydroxydecanoyl-CoA ⇌ (2E)-Decenoyl-CoA + H2O  (cytosol)
   Genes: mli:MULP_04610 or mul:MUL_0210 or mkn:MKAN_27170 or mkn:MKAN_19500 or myo:OEM_14500 or mcht:MCHIJ_42380 or mkn:MKAN_23265 or mets:DK389_22775 or fri:FraEuI1c_5280 or mkn:MKAN_07455 or mcv:BN43_30205 or mtu:Rv0971c or mkn:MKAN_10100 or mcz:BN45_51058 or mul:MUL_0713 or mmi:MMAR_5002 or mcz:BN45_70013 or mmae:MMARE11_50640 or mmae:MMARE11_07280 or mmi:MMAR_2863 or mcx:BN42_40816 or mli:MULP_00466 or mmae:MMARE11_48490 or mmi:MMAR_1002 or mkn:MKAN_16625 or mmae:MMARE11_46200 or mhad:B586_05760 or mmi:MMAR_5329 or stri:C7M71_000520 or sphr:BSY17_3474 or dex:HWD60_13890 or mmae:MMARE11_47820 or mul:MUL_0236

22. 3-Hydroxyacyl-Coa Dehydrogenase (C12:0) (rxn34737_c), EC 1.1.1.211, 1.1.1.35
   NADH + H+ + 3-Oxododecanoyl-CoA ⇌ NAD + (S)-3-Hydroxydodecanoyl-CoA  (cytosol)
   Genes: cbw:RR42_s3042 or malu:KU6B_13460 or mhad:B586_05760

23. 3-Hydroxyacyl-Coa Dehydrogenase (C14:0) (rxn34738_c), EC 1.1.1.211, 1.1.1.35
   NADH + H+ + 3-Oxotetradecanoyl-CoA ⇌ NAD + (S)-3-Hydroxytetradecanoyl-CoA  (cytosol)
   Genes: cbw:RR42_s3042 or malu:KU6B_13460 or mhad:B586_05760

24. Enoyl-Coa Hydratase (C14:0) (rxn34732_c), EC 4.2.1.17, 4.2.1.74
   (S)-3-Hydroxytetradecanoyl-CoA ⇌ (2E)-Tetradecenoyl-CoA + H2O  (cytosol)
   Genes: mli:MULP_04610 or mul:MUL_0210 or mkn:MKAN_27170 or mkn:MKAN_19500 or myo:OEM_14500 or mcht:MCHIJ_42380 or mkn:MKAN_23265 or mets:DK389_22775 or fri:FraEuI1c_5280 or mkn:MKAN_07455 or mcv:BN43_30205 or mtu:Rv0971c or mkn:MKAN_10100 or mcz:BN45_51058 or mul:MUL_0713 or mmi:MMAR_5002 or mcz:BN45_70013 or mmae:MMARE11_50640 or mmae:MMARE11_07280 or mmi:MMAR_2863 or mcx:BN42_40816 or mli:MULP_00466 or mmae:MMARE11_48490 or mmi:MMAR_1002 or mkn:MKAN_16625 or mmae:MMARE11_46200 or mhad:B586_05760 or mmi:MMAR_5329 or stri:C7M71_000520 or sphr:BSY17_3474 or dex:HWD60_13890 or mmae:MMARE11_47820 or mul:MUL_0236

25. (3R)-3-Hydroxyacyl-CoA:NADP+ oxidoreductase (rxn06038_c), EC 1.1.1.330, 1.1.1.36
   (R)-3-Hydroxyacyl-CoA + NADP ⇌ 3-Oxoacyl-CoA + NADPH + H+  (cytosol)
   Genes: mico:GDR74_17035

26. (3S)-3-Hydroxyacyl-CoA hydro-lyase (rxn06216_c), EC 4.2.1.-, 4.2.1.134, 4.2.1.17
   (S)-3-Hydroxyacyl-CoA ⇌ H2O + trans-2-Enoyl-CoA  (cytosol)
   Genes: dex:HWD60_13890

Genes: mli:MULP_04610, mul:MUL_0210, mkn:MKAN_27170, mkn:MKAN_19500, myo:OEM_14500, mcht:MCHIJ_42380, mkn:MKAN_23265, mets:DK389_22775, fri:FraEuI1c_5280, mkn:MKAN_07455, mcv:BN43_30205, mtu:Rv0971c, mkn:MKAN_10100, mcz:BN45_51058, mul:MUL_0713, mmi:MMAR_5002, mcz:BN45_70013, mmae:MMARE11_50640, mmae:MMARE11_07280, mmi:MMAR_2863, mcx:BN42_40816, mli:MULP_00466, mmae:MMARE11_48490, mmi:MMAR_1002, mkn:MKAN_16625, mmae:MMARE11_46200, mhad:B586_05760, mmi:MMAR_5329, stri:C7M71_000520, sphr:BSY17_3474, dex:HWD60_13890, mmae:MMARE11_47820, mul:MUL_0236, mcv:BN43_20310, mul:MUL_2143, reh:H16_A2148, ase:ACPL_5738, bpc:BPTD_2517, mcz:BN45_30114, mkn:MKAN_09965, mkn:MKAN_07495, barc:AOA65_0022, mmae:MMARE11_48180, mmi:MMAR_0142, noo:FE634_01030, mmi:MMAR_5033, mmae:MMARE11_48600, mkn:MKAN_16785, mmi:MMAR_4547, fre:Franean1_3389, bpar:BN117_3110, mkn:MKAN_09280, mmi:MMAR_2746, mkn:MKAN_06265, mmi:MMAR_1317, mli:MULP_04197, nno:NONO_c37230, mmi:MMAR_4788, sjp:SJA_C1-02090, cbw:RR42_s3042, malu:KU6B_13460, amu:Amuc_1190, mico:GDR74_17035